Organism: Spirodela intermedia. Proteins placed by automatic annotation (unreviewed entries).

Sub-pathway: dUMP from dCTP (dUTP route)
Step 2 of 2: dUTP diphosphatase (EC 3.6.1.23). Genes: SI8410_03004390 (A0A7I8K7Q1)
  dUTP + H2O = dUMP + diphosphate + H(+) [RHEA:10248]

Pathway: dUMP biosynthesis (pyrimidine metabolism) in Spirodela intermedia.
